Thiamine diphosphate biosynthesis in candidate division MSBL1 archaeon SCGC-AAA833F18

Class: Cofactor biosynthesis. Proteins placed by automatic annotation (unreviewed entries).

Member: sulfide-dependent adenosine diphosphate thiazole synthase (EC 2.4.2.59). Genes: thi4 (AKJ35_00580, A0A133VT49)
  hydrogen sulfide + glycine + NAD(+) = ADP-5-ethyl-4-methylthiazole-2-carboxylate + nicotinamide + 3 H2O + H(+) [RHEA:55704]
